# Cell wall organisation > lignin > monolignol biosynthesis > cinnamoyl-CoA reductase (CCR)

Organism: Oryza sativa ssp. japonica
Source: MapMan bin assignment (PLAZA 5.0)

Genes assigned to this bin (11):
LOC4327908 LOC4327909 LOC4328509 LOC4331085 LOC4331101 LOC4331103 LOC4345156 LOC4345689 LOC4346438 LOC4347074 OsCCR11

Identifier: 21.6.1.5
Parent bin: Cell wall organisation > lignin > monolignol biosynthesis
